CTP biosynthesis via salvage pathway in Juglans regia

Class: Pyrimidine metabolism. Proteins placed by automatic annotation (unreviewed entries).

Sub-pathway: CTP from cytidine
Step 1 of 3: uridine/cytidine kinase (EC 2.7.1.48). Genes: LOC108985711 (A0A2I4E2Q2), LOC108992088 (A0A2I4ERQ2)
  uridine + ATP = UMP + ADP + H(+) [RHEA:16825]
  cytidine + ATP = CMP + ADP + H(+) [RHEA:24674]
Step 1 of 3: uridine/cytidine kinase (EC 2.7.1.48). Genes: LOC108993608 (A0A2I4EXN6), LOC108994838 (A0A2I4F2A4)
  cytidine + ATP = CMP + ADP + H(+) [RHEA:24674]
  uridine + ATP = UMP + ADP + H(+) [RHEA:16825]
